L-arginine biosynthesis in Pandoraea pneumonica

Class: Amino-acid biosynthesis. Proteins placed by automatic annotation (unreviewed entries).

Sub-pathway: N(2)-acetyl-L-ornithine from L-glutamate
Step 1 of 4: amino-acid N-acetyltransferase (EC 2.3.1.1). Genes: argA (PPN31114_01217, A0A5E4T9J8)
  L-glutamate + acetyl-CoA = N-acetyl-L-glutamate + CoA + H(+) [RHEA:24292]
Step 1 of 4: amino-acid N-acetyltransferase (EC 2.3.1.1); glutamate N-acetyltransferase (EC 2.3.1.35). Genes: argJ (PPN31114_03869, A0A5E4XFJ9)
  L-glutamate + acetyl-CoA = N-acetyl-L-glutamate + CoA + H(+) [RHEA:24292]
  N(2)-acetyl-L-ornithine + L-glutamate = N-acetyl-L-glutamate + L-ornithine [RHEA:15349]
Step 2 of 4: acetylglutamate kinase (EC 2.7.2.8). Genes: argB (PPN31114_02353, A0A5E4V0X9)
  N-acetyl-L-glutamate + ATP = N-acetyl-L-glutamyl 5-phosphate + ADP [RHEA:14629]
Step 3 of 4: N-acetyl-gamma-glutamyl-phosphate reductase (EC 1.2.1.38). Genes: argC (PPN31114_03018, A0A5E4W3Y3), argC (PPN31114_04906, A0A5E4Z1F5)
  N-acetyl-L-glutamate 5-semialdehyde + phosphate + NADP(+) = N-acetyl-L-glutamyl 5-phosphate + NADPH + H(+) [RHEA:21588]
Step 4 of 4: acetylornithine transaminase (EC 2.6.1.11). Genes: argD (PPN31114_00409, A0A5E4RUF6), argD (PPN31114_03291, A0A5E4WLX6)
  N(2)-acetyl-L-ornithine + 2-oxoglutarate = N-acetyl-L-glutamate 5-semialdehyde + L-glutamate [RHEA:18049]

Sub-pathway: carbamoyl phosphate from bicarbonate
Step 1 of 1: carbamoyl-phosphate synthase (glutamine-hydrolyzing) (EC 6.3.5.5). Genes: carA (PPN31114_04173, A0A5E4XYE6)
  hydrogencarbonate + L-glutamine + 2 ATP + H2O = carbamoyl phosphate + L-glutamate + 2 ADP + phosphate + 2 H(+) [RHEA:18633]
  L-glutamine + H2O = L-glutamate + NH4(+) [RHEA:15889]
Step 1 of 1: carbamoyl-phosphate synthase (glutamine-hydrolyzing) (EC 6.3.5.5); carbamoyl-phosphate synthase (ammonia) (EC 6.3.4.16). Genes: carB (PPN31114_04171, A0A5E4XY65)
  hydrogencarbonate + L-glutamine + 2 ATP + H2O = carbamoyl phosphate + L-glutamate + 2 ADP + phosphate + 2 H(+) [RHEA:18633]
  hydrogencarbonate + NH4(+) + 2 ATP = carbamoyl phosphate + 2 ADP + phosphate + 2 H(+) [RHEA:18029]

Sub-pathway: L-arginine from L-ornithine and carbamoyl phosphate
Step 1 of 3: ornithine carbamoyltransferase (EC 2.1.3.3). Genes: argF_2 (PPN31114_03353, A0A5E4WNL9)
  carbamoyl phosphate + L-ornithine = L-citrulline + phosphate + H(+) [RHEA:19513]
Step 2 of 3: argininosuccinate synthase (EC 6.3.4.5). Genes: argG (PPN31114_02476, A0A5E4V9S6)
  L-citrulline + L-aspartate + ATP = 2-(N(omega)-L-arginino)succinate + AMP + diphosphate + H(+) [RHEA:10932]
Step 3 of 3: argininosuccinate lyase (EC 4.3.2.1). Genes: argH_1 (PPN31114_00861, A0A5E4SN31), argH (PPN31114_04818, A0A5E4YVF4)
  2-(N(omega)-L-arginino)succinate = fumarate + L-arginine [RHEA:24020]
